MapMan bin: Protein biosynthesis > translation initiation > Pre-Initiation Complex (PIC) module > eIF2 Met-tRNA binding factor activity > eIF2 Met-tRNA binding factor complex
Species: Salvia bowleyana
Database: MapMan bin assignment (PLAZA 5.0)
Identifier: 17.4.1.2.1
Parent bin: Protein biosynthesis > translation initiation > Pre-Initiation Complex (PIC) module > eIF2 Met-tRNA binding factor activity
Child terms with annotated genes: Protein biosynthesis > translation initiation > Pre-Initiation Complex (PIC) module > eIF2 Met-tRNA binding factor activity > eIF2 Met-tRNA binding factor complex > component eIF2-alpha (2); Protein biosynthesis > translation initiation > Pre-Initiation Complex (PIC) module > eIF2 Met-tRNA binding factor activity > eIF2 Met-tRNA binding factor complex > component eIF2-beta (1)

Protein biosynthesis > translation initiation > Pre-Initiation Complex (PIC) module > eIF2 Met-tRNA binding factor activity > eIF2 Met-tRNA binding factor complex > component eIF2-alpha (2):
SalBow3G3445, SalBow3G4231

Protein biosynthesis > translation initiation > Pre-Initiation Complex (PIC) module > eIF2 Met-tRNA binding factor activity > eIF2 Met-tRNA binding factor complex > component eIF2-beta (1):
SalBow2G2930
